L-histidine biosynthesis in Mycobacterium florentinum

Class: Amino-acid biosynthesis. Proteins placed by automatic annotation (unreviewed entries).

Sub-pathway: L-histidine from 5-phospho-alpha-D-ribose 1-diphosphate
Step 1 of 9: ATP phosphoribosyltransferase (EC 2.4.2.17). Genes: hisG (AWC05_12245, A0A1X1UGH9)
  1-(5-phospho-beta-D-ribosyl)-ATP + diphosphate = 5-phospho-alpha-D-ribose 1-diphosphate + ATP [RHEA:18473]
Step 2 of 9: phosphoribosyl-ATP diphosphatase (EC 3.6.1.31). Genes: hisE (AWC05_12250, A0A1X1UGL7)
  1-(5-phospho-beta-D-ribosyl)-ATP + H2O = 1-(5-phospho-beta-D-ribosyl)-5'-AMP + diphosphate + H(+) [RHEA:22828]
Step 3 of 9: phosphoribosyl-AMP cyclohydrolase (EC 3.5.4.19); phosphoribosyl-ATP diphosphatase (EC 3.6.1.31). Genes: hisI (AWC05_03960, A0A1X1TWC7)
  1-(5-phospho-beta-D-ribosyl)-5'-AMP + H2O = 1-(5-phospho-beta-D-ribosyl)-5-[(5-phospho-beta-D-ribosylamino)methylideneamino]imidazole-4-carboxamide [RHEA:20049]
  1-(5-phospho-beta-D-ribosyl)-ATP + H2O = 1-(5-phospho-beta-D-ribosyl)-5'-AMP + diphosphate + H(+) [RHEA:22828]
Step 4 of 9: 1-(5-phosphoribosyl)-5-[(5-phosphoribosylamino)methylideneamino]imidazole-4-carboxamide isomerase (EC 5.3.1.16); phosphoribosylanthranilate isomerase (EC 5.3.1.24). Genes: priA (AWC05_03975, A0A1X1TW90)
  1-(5-phospho-beta-D-ribosyl)-5-[(5-phospho-beta-D-ribosylamino)methylideneamino]imidazole-4-carboxamide = 5-[(5-phospho-1-deoxy-D-ribulos-1-ylimino)methylamino]-1-(5-phospho-beta-D-ribosyl)imidazole-4-carboxamide [RHEA:15469]
  N-(5-phospho-beta-D-ribosyl)anthranilate = 1-(2-carboxyphenylamino)-1-deoxy-D-ribulose 5-phosphate [RHEA:21540]
Step 5 of 9: imidazole glycerol-phosphate synthase (EC 4.3.2.10). Genes: hisF (AWC05_03965, A0A1X1TW97)
  5-[(5-phospho-1-deoxy-D-ribulos-1-ylimino)methylamino]-1-(5-phospho-beta-D-ribosyl)imidazole-4-carboxamide + L-glutamine = D-erythro-1-(imidazol-4-yl)glycerol 3-phosphate + 5-amino-1-(5-phospho-beta-D-ribosyl)imidazole-4-carboxamide + L-glutamate + H(+) [RHEA:24793]
Step 5 of 9: imidazole glycerol-phosphate synthase (EC 4.3.2.10); glutaminase (EC 3.5.1.2). Genes: hisH (AWC05_03980, A0A1X1TWC4)
  5-[(5-phospho-1-deoxy-D-ribulos-1-ylimino)methylamino]-1-(5-phospho-beta-D-ribosyl)imidazole-4-carboxamide + L-glutamine = D-erythro-1-(imidazol-4-yl)glycerol 3-phosphate + 5-amino-1-(5-phospho-beta-D-ribosyl)imidazole-4-carboxamide + L-glutamate + H(+) [RHEA:24793]
  L-glutamine + H2O = L-glutamate + NH4(+) [RHEA:15889]
Step 6 of 9: imidazoleglycerol-phosphate dehydratase (EC 4.2.1.19). Genes: hisB (AWC05_03985, A0A1X1TWT3)
  D-erythro-1-(imidazol-4-yl)glycerol 3-phosphate = 3-(imidazol-4-yl)-2-oxopropyl phosphate + H2O [RHEA:11040]
Step 7 of 9: histidinol-phosphate transaminase (EC 2.6.1.9). Genes: hisC (AWC05_03990, A0A1X1TWR6)
  L-histidinol phosphate + 2-oxoglutarate = 3-(imidazol-4-yl)-2-oxopropyl phosphate + L-glutamate [RHEA:23744]
Step 8 of 9: histidinol-phosphatase (EC 3.1.3.15). Genes: AWC05_04640 (A0A1X1TTZ7)
  L-histidinol phosphate + H2O = L-histidinol + phosphate [RHEA:14465]
Step 9 of 9: histidinol dehydrogenase (EC 1.1.1.23). Genes: hisD (AWC05_03995, A0A1X1TWA5)
  L-histidinol + 2 NAD(+) + H2O = L-histidine + 2 NADH + 3 H(+) [RHEA:20641]
